Multi-process regulation > phosphatidylinositol and inositol phosphate system > biosynthesis > phosphatidylinositol kinase activities > phosphatidylinositol 4-kinase activities > phosphatidylinositol 4-kinase (PI4K-beta)
Medicago truncatula, MapMan bin assignment (PLAZA 5.0)

Identifier: 27.5.1.4.2.2
Parent bin: Multi-process regulation > phosphatidylinositol and inositol phosphate system > biosynthesis > phosphatidylinositol kinase activities > phosphatidylinositol 4-kinase activities

Genes assigned to this bin (1):
- Medtr8g093570
